Asparagine biosynthesis in Aeribacillus pallidus KCTC3564

Genome GCF_002243625.1 (Bacilli); 1 of 2 orthologous groups present.

- AsnB, Asparagine synthetase B (glutamine-hydrolyzing) (COG0367; EC 6.3.5.4): AP3564_RS10125 (WP_094245323.1, 614 aa), AP3564_RS10680 (WP_094245386.1, 632 aa), AP3564_RS14165 (WP_094245758.1, 615 aa)
Not found in this genome: AsnA (COG2502)
